Organism: Candidatus Bathyarchaeum, genome GCA_020344315.1 (Other_Archaea); 1 of 3 orthologous groups of one pathway present.

- ThrC, Threonine synthase (COG0498; EC 4.2.3.1): JSW14_04815 (UCC57705.1, 420 aa), JSW14_05515 (UCC57828.1, 456 aa)
  O-phospho-L-homoserine + H2O = L-threonine + phosphate
Not found in this genome: ThrB (COG0083), SrkA (COG2334)

Pathway or system: Threonine biosynthesis.
